DTTP biosynthesis in Stenotrophomonas terrae

Class: Pyrimidine metabolism. Proteins placed by automatic annotation (unreviewed entries).

Member: thymidylate synthase (EC 2.1.1.45). Genes: thyA (ABB27_12130, A0A0R0CQB4)
  dUMP + (6R)-5,10-methylene-5,6,7,8-tetrahydrofolate = 7,8-dihydrofolate + dTMP [RHEA:12104]
